1-deoxy-D-xylulose 5-phosphate biosynthesis in Aeromonas cavernicola

Class: Metabolic intermediate biosynthesis. Proteins placed by automatic annotation (unreviewed entries).

Sub-pathway: 1-deoxy-D-xylulose 5-phosphate from D-glyceraldehyde 3-phosphate and pyruvate
Step 1 of 1: 1-deoxy-D-xylulose-5-phosphate synthase (EC 2.2.1.7). Genes: dxs (CUC53_09270, A0A2H9U4V6)
  D-glyceraldehyde 3-phosphate + pyruvate + H(+) = 1-deoxy-D-xylulose 5-phosphate + CO2 [RHEA:12605]
